# Cyb561d2
Organism: Rattus norvegicus (translated from human by orthology)
Identifier: Q641Y1
Protein name: Transmembrane reductase CYB561D2

Regulation collected from pathway and interaction resources:
1. Binding partners, no direction known: Unc119 [HPRD, SPIKE; PMID 16169070]